Organism: Oryza brachyantha
Source: MapMan bin assignment (PLAZA 5.0)

SNAP25-group component (2):
- LOC102722367 (SNAP25 homologous protein SNAP33-like)
- OB03G18500

MapMan bin: Vesicle trafficking > post-Golgi trafficking > target membrane fusion > membrane fusion complexes > Qbc-type SNARE components
Identifier: 22.3.5.1.3
Parent bin: Vesicle trafficking > post-Golgi trafficking > target membrane fusion > membrane fusion complexes
Child terms with annotated genes: Vesicle trafficking > post-Golgi trafficking > target membrane fusion > membrane fusion complexes > Qbc-type SNARE components > SNAP25-group component (2)
